EMBL GEMs Anaerolinea thermophila UNI 1: Oxidative Phosphorylation
Organism: Anaerolinea thermophila UNI 1
7 reactions and 12 genes.
The model file names no subsystems; reactions are grouped by the subsystem or pathway that their identifiers have in BiGG, VMH, KEGG or MetaCyc, so a group may be only a fragment of its pathway.

1. Calcium transport via ABC system (CA2abc), EC 3.6.3.8
   ATP [cytosol] + H2O [cytosol] + Calcium [extracellular space] → ADP [cytosol] + Calcium [cytosol] + H+ [cytosol] + Phosphate [cytosol]
   Genes: WP_013561492.1

2. Glucose dehydrogenase (ubiquinone-8 as acceptor) (periplasm) (GLCDpp)
   Ubiquinone-8 [cytosol] + D-Glucose [periplasm] + H2O [periplasm] → Ubiquinol-8 [cytosol] + D-Gluconate [periplasm] + H+ [periplasm]
   Genes: WP_013558452.1

3. NADH dehydrogenase (ubiquinone-8 ) (NADH5)
   H+ + NADH + Ubiquinone-8 → NAD+ + Ubiquinol-8  (cytosol)
   Genes: WP_013559472.1 or WP_013561238.1

4. NADH dehydrogenase (demethylmenaquinone-8 & 0 protons) (NADH9)
   2-Demethylmenaquinone 8 + H+ + NADH → 2-Demethylmenaquinol 8 + NAD+  (cytosol)
   Genes: WP_013561238.1

5. Thioredoxin reductase (NADPH) (TRDR), EC 1.8.1.9
   H+ + NADPH + Oxidized thioredoxin → NADP+ + Reduced thioredoxin  (cytosol)
   Genes: WP_013558732.1 or WP_013559627.1 or WP_013560129.1 or (WP_013560129.1 and WP_013560251.1)

6. Cytochrome oxidase bd (menaquinol-8: 2 protons) (periplasm) (CYTBD2pp)
   2 H+ [cytosol] + Menaquinol 8 [cytosol] + 0.5 O2 [cytosol] → H2O [cytosol] + Menaquinone 8 [cytosol] + 2 H+ [periplasm]
   Genes: WP_013559496.1 and WP_013559497.1 and WP_013560672.1 and WP_013560673.1

7. NADH dehydrogenase (menaquinone-8 & 0 protons) (NADH10)
   H+ + Menaquinone 8 + NADH → Menaquinol 8 + NAD+  (cytosol)
   Genes: WP_013561238.1

Genes: WP_013561492.1, WP_013559496.1, WP_013559497.1, WP_013560672.1, WP_013560673.1, WP_013558452.1, WP_013561238.1, WP_013559472.1, WP_013558732.1, WP_013559627.1, WP_013560129.1, WP_013560251.1